A KEGG organism pathway
Organism: Rathayibacter sp. VKM Ac-2759 (Prokaryotes > Bacteria > Actinomycetota > Rathayibacter)
Genes are placed on KEGG's reference pathway by orthology. The organism may not use every step.
Only part of this genome's gene assignments is listed here.

Genes
- ruvC (GSU68_08060): crossover junction endodeoxyribonuclease RuvC [K01159; EC 3.1.21.10]
- dnaB (GSU68_18235): replicative DNA helicase [K02314; EC 5.6.2.3]
- polA (GSU68_08430): DNA polymerase I [K02335; EC 2.7.7.7]
- dnaE (GSU68_07840): DNA polymerase III subunit alpha [K02337; EC 2.7.7.7]
- GSU68_08630: 3'-5' exonuclease [K02342; EC 2.7.7.7]
- GSU68_11670: DNA polymerase III subunit epsilon [K02342; EC 2.7.7.7]
- sbcD (GSU68_10960): DNA repair protein SbcD/Mre11 [K03547]
- ruvB (GSU68_08070): holliday junction DNA helicase RuvB [K03551; EC 5.6.2.4]
- recA (GSU68_06730): recombination protein RecA [K03553]
- recO (GSU68_10550): DNA repair protein RecO (recombination protein O) [K03584]
- recF (GSU68_00020): DNA replication and repair protein RecF [K03629]
- recN (GSU68_06945): DNA repair protein RecN (Recombination protein N) [K03631]
- GSU68_05835: UvrD-helicase domain-containing protein [K03657; EC 5.6.2.4]

Name of this pathway: Homologous recombination - Rathayibacter sp. VKM Ac-2759
KEGG pathway rath03440
Class: Genetic Information Processing > Replication and repair
